# Escherichia coli FORC_081

Carbohydrate-active enzymes of this genome, by CAZy family (locus or protein name [GenBank protein]).
Taxonomy ID: 562
Lineage: cellular organisms; Bacteria; Pseudomonadati; Pseudomonadota; Gammaproteobacteria; Enterobacterales; Enterobacteriaceae; Escherichia
Glycoside Hydrolases (GH) in 61 proteins; GlycosylTransferases (GT) in 42 proteins; Carbohydrate Esterases (CE) in 7 proteins; Carbohydrate-Binding Modules (CBM) in 9 proteins

GH1
  FORC81_3414 [QBP88177.1]
  FORC81_4268 [QBP89031.1]
  FORC81_4466 [QBP89229.1]
GH2
  FORC81_2234 [QBP86997.1]
  FORC81_0886 [QBP85649.1]
  FORC81_4103 [QBP88866.1]
GH3
  FORC81_1416 [QBP86179.1]
  FORC81_0354 [QBP85117.1]
GH4
  FORC81_3006 [QBP87769.1]
  FORC81_0764 [QBP85527.1]
  FORC81_3453 (fragment) [QBP88216.1]
  FORC81_3454 (fragment) [QBP88217.1]
GH8
  FORC81_3639 [QBP88402.1]
GH13
  FORC81_0565 [QBP85328.1]
  FORC81_2880 [QBP87643.1]
  FORC81_1222 [QBP85985.1]
  FORC81_3595 [QBP88358.1]
GH23
  FORC81_2709 [QBP87472.1]
  FORC81_1349 [QBP86112.1]
  FORC81_4202 [QBP88965.1]
  FORC81_4654 [QBP89417.1]
  FORC81_p445 (fragment) [QBP89929.1]
GH23+CBM50+CBM50
  FORC81_2485 [QBP87248.1]
GH24
  FORC81_1709 [QBP86472.1]
  FORC81_1153 (fragment) [QBP85916.1]
  FORC81_1820 [QBP86583.1]
  FORC81_0951 [QBP85714.1]
  FORC81_4592 [QBP89355.1]
GH25
  FORC81_0384 [QBP85147.1]
GH31
  FORC81_3261 [QBP88024.1]
  FORC81_3498 [QBP88261.1]
  FORC81_3506 [QBP88269.1]
GH32
  FORC81_3491 [QBP88254.1]
  FORC81_3489 [QBP88252.1]
GH37
  FORC81_1345 [QBP86108.1]
  FORC81_3653 [QBP88416.1]
GH38
  FORC81_1876 [QBP86639.1]
GH42
  FORC81_2321 [QBP87084.1]
GH53
  FORC81_2322 [QBP87085.1]
GH63
  FORC81_4099 [QBP88862.1]
GH65
  FORC81_1215 [QBP85978.1]
GH73
  FORC81_1442 [QBP86205.1]
GH77
  FORC81_3761 [QBP88524.1]
GH102
  FORC81_4366 [QBP89129.1]
GH103
  FORC81_4483 [QBP89246.1]
GH104
  FORC81_2378 [QBP87141.1]
GH186
  FORC81_1476 [QBP86239.1]
  FORC81_1096 [QBP85859.1]
GHnc
  FORC81_4324 (fragment) [QBP89087.1]
  FORC81_p531 [QBP90015.1]
  FORC81_p187 [QBP89671.1]
  FORC81_3596 [QBP88359.1]
  FORC81_p422 [QBP89906.1]
  FORC81_p083 [QBP89567.1]
  FORC81_p351 [QBP89835.1]
  FORC81_1426 [QBP86189.1]
GT2
  FORC81_1504 [QBP86267.1]
  FORC81_1475 [QBP86238.1]
  FORC81_0423 [QBP85186.1]
  FORC81_2218 [QBP86981.1]
  FORC81_0454 [QBP85217.1]
  FORC81_0223 [QBP84986.1]
  FORC81_0427 [QBP85190.1]
  FORC81_3547 [QBP88310.1]
  FORC81_3637 [QBP88400.1]
GT2+GT25
  FORC81_2441 [QBP87204.1]
GT4
  FORC81_0432 [QBP85195.1]
  FORC81_0438 [QBP85201.1]
  FORC81_3535 [QBP88298.1]
  FORC81_3540 (fragment) [QBP88303.1]
  FORC81_3532 [QBP88295.1]
GT5
  FORC81_3748 [QBP88511.1]
GT8
  FORC81_3534 [QBP88297.1]
  FORC81_3536 [QBP88299.1]
  FORC81_3537 [QBP88300.1]
GT9
  FORC81_3543 [QBP88306.1]
  FORC81_3531 (fragment) [QBP88294.1]
  FORC81_3542 [QBP88305.1]
GT19
  FORC81_2511 [QBP87274.1]
GT20
  FORC81_0595 [QBP85358.1]
GT26
  FORC81_3347 [QBP88110.1]
GT28
  FORC81_2607 (fragment) [QBP87370.1]
GT30
  FORC81_3530 [QBP88293.1]
GT35
  FORC81_3760 [QBP88523.1]
  FORC81_3749 [QBP88512.1]
GT51
  FORC81_2546 [QBP87309.1]
  FORC81_3968 [QBP88731.1]
  FORC81_3784 [QBP88547.1]
  FORC81_4696 [QBP89459.1]
GT56
  FORC81_3349 [QBP88112.1]
GT73
  FORC81_3539 [QBP88302.1]
GT83
  FORC81_0219 [QBP84982.1]
GT119
  FORC81_1969 [QBP86732.1]
  FORC81_2608 [QBP87371.1]
GT120
  FORC81_3348 [QBP88111.1]
GT121
  FORC81_3541 [QBP88304.1]
GTnc
  FORC81_0425 [QBP85188.1]
CE4+GH153
  FORC81_1503 [QBP86266.1]
CE8
  FORC81_1839 [QBP86602.1]
CE9
  FORC81_1936 [QBP86699.1]
  FORC81_4040 [QBP88803.1]
CE11
  FORC81_2601 [QBP87364.1]
CEnc
  FORC81_2790 [QBP87553.1]
  FORC81_0765 [QBP85528.1]
CBM5+CBM5+CBM5+CBM5+CBM5+GH18
  FORC81_3843 [QBP88606.1]
CBM34+GH13
  FORC81_2179 [QBP86942.1]
CBM48+GH13
  FORC81_3746 [QBP88509.1]
  FORC81_3745 [QBP88508.1]
CBM50
  FORC81_0635 [QBP85398.1]
  FORC81_4439 [QBP89202.1]
  FORC81_4520 [QBP89283.1]
  FORC81_4306 [QBP89069.1]